Organism: Pontibacter lucknowensis. Proteins placed by automatic annotation (unreviewed entries).

Other members. Genes: glgB (SAMN05421545_2634, A0A1N6YPL7)

Pathway: glycogen biosynthesis (glycan biosynthesis) in Pontibacter lucknowensis.
